Carbohydrate-active enzymes of one genome, by CAZy family (locus or protein name [GenBank protein]).
Glycoside Hydrolases (GH) in 42 proteins; GlycosylTransferases (GT) in 46 proteins; Polysaccharide Lyases (PL) in 15 proteins; Carbohydrate Esterases (CE) in 5 proteins; Carbohydrate-Binding Modules (CBM) in 9 proteins

GH1
  LHK94_13565 [UCZ74076.1]
  LHK94_17845 (AscB) [UCZ74846.1]
  LHK94_07430 [UCZ76800.1]
GH2
  LHK94_02260 [UCZ75865.1]
GH3
  LHK94_17540 (NagZ) [UCZ74790.1]
  LHK94_01300 [UCZ75695.1]
  LHK94_01055 (BglX) [UCZ75649.1]
GH5+CBM5
  LHK94_16955 [UCZ74686.1]
GH8
  LHK94_10295 [UCZ77483.1]
GH19
  LHK94_11615 [UCZ73709.1]
GH23
  LHK94_15170 (MltF) [UCZ74355.1]
  LHK94_12510 (SltY) [UCZ73871.1]
  LHK94_05125 (MltC) [UCZ76378.1]
GH23+CBM50+CBM50
  LHK94_14815 (MltD) [UCZ74293.1]
GH28
  LHK94_11005 [UCZ73596.1]
  LHK94_14000 [UCZ74157.1]
GH30
  LHK94_19605 [UCZ75172.1]
GH31
  LHK94_17570 [UCZ74796.1]
GH32
  LHK94_07605 [UCZ76833.1]
GH33
  LHK94_13085 [UCZ73983.1]
  LHK94_10175 [UCZ77304.1]
GH36
  LHK94_01870 [UCZ75795.1]
GH42
  LHK94_15985 [UCZ74506.1]
GH53
  LHK94_15980 [UCZ74505.1]
GH73
  LHK94_17110 (FlgJ) [UCZ74713.1]
  LHK94_18205 [UCZ74911.1]
GH77
  LHK94_11400 (MalQ) [UCZ73666.1]
GH102
  LHK94_05000 (MltA) [UCZ76356.1]
GH103
  LHK94_05685 (MltB) [UCZ76484.1]
  LHK94_19000 [UCZ75060.1]
GH104
  LHK94_20505 [UCZ75337.1]
  LHK94_16940 [UCZ74683.1]
GH105
  LHK94_13175 [UCZ74001.1]
  LHK94_13980 [UCZ74153.1]
  LHK94_18705 [UCZ75003.1]
GH186
  LHK94_17370 [UCZ74757.1]
GHnc
  LHK94_01470 [UCZ77400.1]
  LHK94_17490 (MltG) [UCZ74780.1]
GT1
  LHK94_02570 [UCZ75919.1]
  LHK94_16870 [UCZ74676.1]
GT2
  LHK94_01340 [UCZ75703.1]
  LHK94_09640 [UCZ77205.1]
  LHK94_06775 [UCZ76680.1]
  LHK94_09520 (ArnC) [UCZ77181.1]
  LHK94_03275 [UCZ76040.1]
  LHK94_08610 [UCZ77007.1]
  LHK94_10275 (BcsA) [UCZ77324.1]
  LHK94_17375 (MdoH) [UCZ74758.1]
  LHK94_03245 [UCZ76034.1]
  LHK94_07000 [UCZ76721.1]
GT4
  LHK94_06765 [UCZ76678.1]
  LHK94_03285 [UCZ76041.1]
  LHK94_03290 [UCZ76042.1]
  LHK94_06770 [UCZ76679.1]
  LHK94_05935 [UCZ76529.1]
  LHK94_08600 [UCZ77006.1]
  LHK94_03280 (fragment) [UCZ77422.1]
  LHK94_05985 [UCZ76539.1]
  LHK94_05940 [UCZ76530.1]
  LHK94_08585 [UCZ77003.1]
GT5
  LHK94_11345 (GlgA) [UCZ73656.1]
GT9
  LHK94_08580 (RfaQ) [UCZ77002.1]
  LHK94_08570 (RfaF) [UCZ77000.1]
  LHK94_08575 (RfaC) [UCZ77001.1]
  LHK94_08595 [UCZ77005.1]
GT19
  LHK94_04825 (LpxB) [UCZ76322.1]
GT26
  LHK94_11075 (RffM) [UCZ73609.1]
GT28
  LHK94_12915 (MurG) [UCZ73950.1]
GT30
  LHK94_08605 (WaaA) [UCZ77473.1]
GT35
  LHK94_11350 (GlgP) [UCZ73657.1]
  LHK94_11395 (MalP) [UCZ73665.1]
GT41
  LHK94_17265 [UCZ74740.1]
GT51
  LHK94_14950 (MrcB) [UCZ74317.1]
  LHK94_11495 (MrcA) [UCZ73685.1]
  LHK94_07760 (MtgA) [UCZ76860.1]
GT56
  LHK94_11065 [UCZ73607.1]
GT81
  LHK94_19910 [UCZ75229.1]
GT83
  LHK94_09505 (ArnT) [UCZ77178.1]
GT84+GH189+GH94
  LHK94_01855 [UCZ77403.1]
GT119
  LHK94_03860 (MrdB) [UCZ76136.1]
  LHK94_12910 (FtsW) [UCZ73949.1]
GT120
  LHK94_11070 (WzyE) [UCZ73608.1]
GT121
  LHK94_08590 [UCZ77004.1]
GTnc
  LHK94_03235 [UCZ76032.1]
PL1
  LHK94_11575 [UCZ73701.1]
  LHK94_11585 [UCZ73703.1]
  LHK94_15215 [UCZ74363.1]
  LHK94_11580 [UCZ73702.1]
  LHK94_15210 [UCZ74362.1]
  LHK94_15220 [UCZ77526.1]
PL2
  LHK94_19345 [UCZ75123.1]
PL3
  LHK94_15950 [UCZ74501.1]
  LHK94_19560 [UCZ75163.1]
PL4
  LHK94_20035 [UCZ75252.1]
PL9
  LHK94_16950 [UCZ74685.1]
  LHK94_09700 [UCZ77217.1]
  LHK94_21070 [UCZ75443.1]
PL22
  LHK94_19230 [UCZ75102.1]
PL38
  LHK94_07755 [UCZ76859.1]
CE4
  LHK94_14260 (PuuE) [UCZ74201.1]
CE8
  LHK94_15200 [UCZ74360.1]
CE9
  LHK94_03710 (NagA) [UCZ76115.1]
CE11
  LHK94_12945 (LpxC) [UCZ73956.1]
CE12
  LHK94_15205 [UCZ74361.1]
CBM48+GH13
  LHK94_11335 (GlgX) [UCZ73654.1]
CBM50
  LHK94_14080 (NlpD) [UCZ74172.1]
  LHK94_20815 (MepM) [UCZ75396.1]
CBM50+CBM50
  LHK94_12335 (AmiB) [UCZ73836.1]
CBM63
  LHK94_19855 [UCZ77574.1]
CBM108
  LHK94_01025 [UCZ75643.1]
CBMnc+GH13
  LHK94_11330 (GlgB) [UCZ73653.1]

This is Dickeya zeae A586-S18-A17.